Pathway: Circadian rhythm - fly - Trematomus bernacchii (emerald rockcod)
KEGG pathway tben04711
Organism: Trematomus bernacchii (emerald rockcod) (Eukaryotes > Animals > Fishes > other Teleostei)
Projected from a reference pathway through KEGG orthologs, so not all of it need apply to this organism.
Class: Organismal Systems > Environmental adaptation

[Interactions and regulation (reference wiring, genes placed by orthology)]
csnk1e/117492602 [CSNK1E] phosphorylates per2.
per2 activates the complex of csnk1e/117492602 [CSNK1E] + per2.
The complex of csnk1e/117492602 [CSNK1E] + per2 changes state to the complex of csnk1e/117492602 [CSNK1E] + per2.
The complex of csnk1e/117492602 [CSNK1E] + per2 changes state to the complex of csnk1e/117492602 [CSNK1E] + per2.
The complex of csnk1e/117492602 [CSNK1E] + per2 inhibits the complex of bmal1a/117485085 [ARNTL] + clocka/117481678 [CLOCK].
The complex of bmal1a/117485085 [ARNTL] + clocka/117481678 [CLOCK] induces expression of per2 and dbpa/dbpb/hlfa.
dbpa/dbpb/hlfa induces expression of clocka/117481678 [CLOCK] and bmal1a/117485085 [ARNTL].
The complex of lsm12b + atxn2/atxn2l/117473575 [ATXN2] indirectly activates per2.

[Genes]
117481678: circadian locomoter output cycles protein kaput-like isoform X1 [K02223; EC 2.3.1.48]
clocka (117496173): circadian locomoter output cycles protein kaput isoform X1 [K02223; EC 2.3.1.48]
bmal1a (117484429): aryl hydrocarbon receptor nuclear translocator-like protein 1 [K02296]
117485085: aryl hydrocarbon receptor nuclear translocator-like protein 1 [K02296]
per2 (117488560): period circadian protein 2 [K02633]
gsk3ba (117481110): glycogen synthase kinase-3 beta isoform X1 [K03083; EC 2.7.11.26]
csnk1e (117473363): casein kinase I isoform X1 [K08960; EC 2.7.11.1]
117492602: casein kinase I [K08960; EC 2.7.11.1]
dbpa (117478249): hepatic leukemia factor [K09057]
dbpb (117480653): hepatic leukemia factor [K09057]
hlfa (117492476): hepatic leukemia factor [K09057]
atxn2 (117472354): ataxin-2 [K23625]
117473575: ataxin-2 [K23625]
atxn2l (117492622): ataxin-2 [K23625]
lsm12b (117474027): protein LSM12 [K23643]
